Protein biosynthesis > organelle machinery > plastidial ribosome biogenesis > small ribosomal subunit proteome > component uS15c
Manihot esculenta, MapMan bin assignment (MapMan store resource 540)

Identifier: 17.6.2.3.15
Parent bin: Protein biosynthesis > organelle machinery > plastidial ribosome biogenesis > small ribosomal subunit proteome

Genes assigned to this bin (1):
- rps15 (ribosomal protein S15)
